Mureine biosynthesis in Ferribacterium limneticum 77

Genome GCF_020510565.1 (Betaproteobacteria); 11 of 11 orthologous groups present.

- MurA, UDP-N-acetylglucosamine enolpyruvyl transferase (COG0766; EC 2.5.1.7): KI610_RS03530 (WP_226497313.1, 417 aa)
- MurB, UDP-N-acetylmuramate dehydrogenase (COG0812; 1.3.1.98): KI610_RS00215 (WP_226496727.1, 337 aa)
- MurC, UDP-N-acetylmuramate-alanine ligase (COG0773; EC 6.3.2.8): KI610_RS02985 (WP_226497209.1, 463 aa), KI610_RS18695 (WP_226496443.1, 448 aa)
- MurD, UDP-N-acetylmuramoylalanine-D-glutamate ligase (COG0771; EC 6.3.2.9): KI610_RS02970 (WP_226497206.1, 450 aa)
- MurE, UDP-N-acetylmuramyl tripeptide synthase (COG0769; EC 6.3.2.13): KI610_RS02955 (WP_226497203.1, 495 aa), KI610_RS06720 (WP_226497887.1, 857 aa), KI610_RS06725 (WP_226497888.1, 750 aa)
- MurF, UDP-N-acetylmuramyl pentapeptide synthase (COG0770; EC 6.3.2.10): KI610_RS02960 (WP_226497204.1, 455 aa)
- Rfe, UDP-N-acetylmuramyl pentapeptide phosphotransferase/UDP-N-acetylglucosamine-1-phosphate transferase (COG0472; EC 2.7.8.13): KI610_RS02965 (WP_226497205.1, 367 aa)
- MurG, UDP-N-acetylglucosamine:LPS N-acetylglucosamine transferase (COG0707; EC 2.4.1.227): KI610_RS02980 (WP_226497208.1, 352 aa)
- MurI, Glutamate racemase (COG0796; EC 5.1.1.3): KI610_RS07480 (WP_226498029.1, 261 aa)
- DdlA, D-alanine-D-alanine ligase (COG1181; EC 6.3.2.4): KI610_RS02990 (WP_226497210.1, 301 aa), KI610_RS06720 (WP_226497887.1, 857 aa), KI610_RS06725 (WP_226497888.1, 750 aa)
- Alr, Alanine racemase (COG0787; EC 5.1.1.1): KI610_RS11460 (WP_226495103.1, 370 aa)
